Phospholipid metabolism in Modestobacter caceresii

Class: Lipid metabolism. Proteins placed by automatic annotation (unreviewed entries).

Other members. Genes: IN07_00740 (A0A098YCG1)
